Cellular respiration > tricarboxylic acid cycle > isocitrate dehydrogenase heterodimer
Physcomitrium patens, MapMan bin assignment (PLAZA 5.0)

Identifier: 2.3.3
Parent bin: Cellular respiration > tricarboxylic acid cycle
Child terms with annotated genes: Cellular respiration > tricarboxylic acid cycle > isocitrate dehydrogenase heterodimer > catalytic component (2); Cellular respiration > tricarboxylic acid cycle > isocitrate dehydrogenase heterodimer > regulatory component (3)

Cellular respiration > tricarboxylic acid cycle > isocitrate dehydrogenase heterodimer > catalytic component (2):
LOC112292348, LOC112286491

Cellular respiration > tricarboxylic acid cycle > isocitrate dehydrogenase heterodimer > regulatory component (3):
LOC112273012 LOC112276969 LOC112286085
